Lysine biosynthesis - Bacillus pumilus SAFR-032
KEGG pathway bpu00300
Organism: Bacillus pumilus SAFR-032 (Prokaryotes > Bacteria > Bacilli > Bacillus)
Projected from a reference pathway through KEGG orthologs, so not all of it need apply to this organism.
Class: Metabolism > Amino acid metabolism

Lysine biosynthesis, acetyl-DAP pathway, aspartate => lysine (module M00525, complete in this genome):
1. L-Aspartate => 4-Phospho-L-aspartate. ATP + L-Aspartate <=> ADP + 4-Phospho-L-aspartate (R00480, EC 2.7.2.4). Catalysed by aspartate kinase: BPUM_0356, BPUM_1580, BPUM_2505.
2. 4-Phospho-L-aspartate => L-Aspartate 4-semialdehyde. L-Aspartate 4-semialdehyde + Orthophosphate + NADP+ <=> 4-Phospho-L-aspartate + NADPH + H+ (R02291, EC 1.2.1.11). Catalysed by aspartate-semialdehyde dehydrogenase: BPUM_1579.
3. L-Aspartate 4-semialdehyde => (2S,4S)-4-Hydroxy-2,3,4,5-tetrahydrodipicolinate. L-Aspartate 4-semialdehyde + Pyruvate <=> (2S,4S)-4-Hydroxy-2,3,4,5-tetrahydrodipicolinate + H2O (R10147, EC 4.3.3.7). Catalysed by 4-hydroxy-tetrahydrodipicolinate synthase: BPUM_0291, BPUM_1581, BPUM_2978.
4. (2S,4S)-4-Hydroxy-2,3,4,5-tetrahydrodipicolinate => 2,3,4,5-Tetrahydrodipicolinate. 2,3,4,5-Tetrahydrodipicolinate + NAD+ + H2O <=> (2S,4S)-4-Hydroxy-2,3,4,5-tetrahydrodipicolinate + NADH + H+ (R04198, EC 1.17.1.8). Catalysed by 4-hydroxy-tetrahydrodipicolinate reductase: BPUM_1980. Alternatively: 2,3,4,5-Tetrahydrodipicolinate + NADP+ + H2O <=> (2S,4S)-4-Hydroxy-2,3,4,5-tetrahydrodipicolinate + NADPH + H+ (R04199, EC 1.17.1.8). Catalysed by 4-hydroxy-tetrahydrodipicolinate reductase: BPUM_1980.
5. 2,3,4,5-Tetrahydrodipicolinate => N-Acetyl-L-2-amino-6-oxopimelate. 2,3,4,5-Tetrahydrodipicolinate + Acetyl-CoA + H2O <=> N-Acetyl-L-2-amino-6-oxopimelate + CoA (R04364, EC 2.3.1.89). Catalysed by tetrahydrodipicolinate N-acetyltransferase: BPUM_1315.
6. N-Acetyl-L-2-amino-6-oxopimelate => N6-Acetyl-LL-2,6-diaminoheptanedioate. N6-Acetyl-LL-2,6-diaminoheptanedioate + 2-Oxoglutarate <=> N-Acetyl-L-2-amino-6-oxopimelate + L-Glutamate (R04467, EC 2.6.1.-). Catalysed by aminotransferase: BPUM_1291.
7. N6-Acetyl-LL-2,6-diaminoheptanedioate <=> LL-2,6-Diaminoheptanedioate. N6-Acetyl-LL-2,6-diaminoheptanedioate + H2O <=> Acetate + LL-2,6-Diaminoheptanedioate (R02733, EC 3.5.1.47). Catalysed by N-acetyldiaminopimelate deacetylase: BPUM_1316.
8. LL-2,6-Diaminoheptanedioate <=> meso-2,6-Diaminoheptanedioate (R02735, EC 5.1.1.7). Catalysed by diaminopimelate epimerase: BPUM_2877.
9. meso-2,6-Diaminoheptanedioate => L-Lysine. meso-2,6-Diaminoheptanedioate <=> L-Lysine + CO2 (R00451, EC 4.1.1.20). Catalysed by diaminopimelate decarboxylase: BPUM_2068.

Lysine biosynthesis, succinyl-DAP pathway, aspartate => lysine (module M00016, partly present):
1. L-Aspartate => 4-Phospho-L-aspartate. Reaction R00480 (BPUM_0356, BPUM_1580, BPUM_2505), as in step 1 of module M00525.
2. 4-Phospho-L-aspartate => L-Aspartate 4-semialdehyde. Reaction R02291 (BPUM_1579), as in step 2 of module M00525.
3. L-Aspartate 4-semialdehyde => (2S,4S)-4-Hydroxy-2,3,4,5-tetrahydrodipicolinate. Reaction R10147 (BPUM_0291, BPUM_1581, BPUM_2978), as in step 3 of module M00525.
4. (2S,4S)-4-Hydroxy-2,3,4,5-tetrahydrodipicolinate => 2,3,4,5-Tetrahydrodipicolinate. Reaction R04198 (BPUM_1980), as in step 4 of module M00525. Alternatively: Reaction R04199 (BPUM_1980), as in step 4 of module M00525.
5. 2,3,4,5-Tetrahydrodipicolinate => N-Succinyl-2-L-amino-6-oxoheptanedioate. Reaction R04365. No gene is listed for this step.
6. N-Succinyl-2-L-amino-6-oxoheptanedioate <=> N-Succinyl-LL-2,6-diaminoheptanedioate. N-Succinyl-LL-2,6-diaminoheptanedioate + 2-Oxoglutarate <=> N-Succinyl-2-L-amino-6-oxoheptanedioate + L-Glutamate (R04475, EC 2.6.1.17). Catalysed by acetylornithine/N-succinyldiaminopimelate aminotransferase: argD (BPUM_1045).
7. N-Succinyl-LL-2,6-diaminoheptanedioate => LL-2,6-Diaminoheptanedioate. N-Succinyl-LL-2,6-diaminoheptanedioate + H2O <=> Succinate + LL-2,6-Diaminoheptanedioate (R02734, EC 3.5.1.18). Catalysed by succinyl-diaminopimelate desuccinylase: BPUM_2645.
8. LL-2,6-Diaminoheptanedioate <=> meso-2,6-Diaminoheptanedioate. Reaction R02735 (BPUM_2877), as in step 8 of module M00525.
9. meso-2,6-Diaminoheptanedioate => L-Lysine. Reaction R00451 (BPUM_2068), as in step 9 of module M00525.

Further reactions:
* meso-2,6-Diaminoheptanedioate => UDP-N-acetylmuramoyl-L-alanyl-gamma-D-glutamyl-meso-2,6-diaminopimelate. ATP + UDP-N-acetylmuramoyl-L-alanyl-D-glutamate + meso-2,6-Diaminoheptanedioate <=> ADP + Orthophosphate + UDP-N-acetylmuramoyl-L-alanyl-gamma-D-glutamyl-meso-2,6-diaminopimelate (R02788, EC 6.3.2.13). Catalysed by UDP-N-acetylmuramoyl-L-alanyl-D-glutamate--2,6-diaminopimelate ligase: BPUM_1411.
* UDP-N-acetylmuramoyl-L-alanyl-gamma-D-glutamyl-meso-2,6-diaminopimelate => UDP-N-acetylmuramoyl-L-alanyl-D-glutamyl-6-carboxy-L-lysyl-D-alanyl-D-alanine. ATP + UDP-N-acetylmuramoyl-L-alanyl-gamma-D-glutamyl-meso-2,6-diaminopimelate + D-Alanyl-D-alanine <=> ADP + Orthophosphate + UDP-N-acetylmuramoyl-L-alanyl-D-glutamyl-6-carboxy-L-lysyl-D-alanyl-D-alanine (R04617, EC 6.3.2.10). Catalysed by UDP-N-acetylmuramoyl-tripeptide--D-alanyl-D-alanine ligase: BPUM_0428.
* L-Homoserine <=> L-Aspartate 4-semialdehyde. L-Homoserine + NAD+ <=> L-Aspartate 4-semialdehyde + NADH + H+ (R01773, EC 1.1.1.3). Catalysed by homoserine dehydrogenase: BPUM_2888.
* L-Homoserine <=> L-Aspartate 4-semialdehyde. L-Homoserine + NADP+ <=> L-Aspartate 4-semialdehyde + NADPH + H+ (R01775, EC 1.1.1.3). Catalysed by homoserine dehydrogenase: BPUM_2888.

Compounds on the reference map, across all species:
Acetyl-CoA; 2-Oxoglutarate; L-Lysine; L-Aspartate; L-Homoserine; 2-Oxoadipate; L-Aspartate 4-semialdehyde; N6-(L-1,3-Dicarboxypropyl)-L-lysine; LL-2,6-Diaminoheptanedioate; meso-2,6-Diaminoheptanedioate; L-2-Aminoadipate; (R)-2-Hydroxybutane-1,2,4-tricarboxylate; 4-Phospho-L-aspartate; L-2-Amino-6-oxoheptanedioate; 2,3,4,5-Tetrahydrodipicolinate; (Z)-But-1-ene-1,2,4-tricarboxylate; L-2-Aminoadipate 6-semialdehyde; N6-Acetyl-LL-2,6-diaminoheptanedioate; N-Succinyl-LL-2,6-diaminoheptanedioate; N-Succinyl-2-L-amino-6-oxoheptanedioate; UDP-N-acetylmuramoyl-L-alanyl-gamma-D-glutamyl-meso-2,6-diaminopimelate; UDP-N-acetylmuramoyl-L-alanyl-D-glutamyl-6-carboxy-L-lysyl-D-alanyl-D-alanine; alpha-Aminoadipoyl-S-acyl enzyme; N-Acetyl-L-2-amino-6-oxopimelate; L-2-Aminoadipate adenylate; Homoisocitrate; L-Pyrrolysine; LysW-gamma-L-alpha-aminoadipate; LysW-gamma-L-alpha-aminoadipyl 6-phosphate; LysW-gamma-L-alpha-aminoadipate 6-semialdehyde; LysW-gamma-L-lysine; (2S,4S)-4-Hydroxy-2,3,4,5-tetrahydrodipicolinate; (2R,3R)-3-Methylornithine; (2R,3R)-3-Methylornithinyl-N6-lysine; (2R,3R)-3-Methylglutamyl-5-semialdehyde-N6-lysine

Modules complete in this genome:
* Lysine biosynthesis, acetyl-DAP pathway, aspartate => lysine (M00525)

Related pathways:
* Glycolysis / Gluconeogenesis; Citrate cycle (TCA cycle); Alanine, aspartate and glutamate metabolism; Glycine, serine and threonine metabolism; Lysine degradation; Peptidoglycan biosynthesis; Pyruvate metabolism
